L-histidine biosynthesis in Christiangramia flava JLT2011

Class: Amino-acid biosynthesis. Proteins placed by automatic annotation (unreviewed entries).

Sub-pathway: L-histidine from 5-phospho-alpha-D-ribose 1-diphosphate
Step 1 of 9: ATP phosphoribosyltransferase (EC 2.4.2.17). Genes: hisG (GRFL_3492, A0A1L7I9E0)
  1-(5-phospho-beta-D-ribosyl)-ATP + diphosphate = 5-phospho-alpha-D-ribose 1-diphosphate + ATP [RHEA:18473]
Step 3 of 9: phosphoribosyl-AMP cyclohydrolase (EC 3.5.4.19); phosphoribosyl-ATP diphosphatase (EC 3.6.1.31). Genes: hisI (GRFL_3485, A0A1L7I9E9)
  1-(5-phospho-beta-D-ribosyl)-5'-AMP + H2O = 1-(5-phospho-beta-D-ribosyl)-5-[(5-phospho-beta-D-ribosylamino)methylideneamino]imidazole-4-carboxamide [RHEA:20049]
  1-(5-phospho-beta-D-ribosyl)-ATP + H2O = 1-(5-phospho-beta-D-ribosyl)-5'-AMP + diphosphate + H(+) [RHEA:22828]
Step 4 of 9: 1-(5-phosphoribosyl)-5-[(5-phosphoribosylamino)methylideneamino]imidazole-4-carboxamide isomerase (EC 5.3.1.16). Genes: hisA (GRFL_3487, A0A1L7I9C1)
  1-(5-phospho-beta-D-ribosyl)-5-[(5-phospho-beta-D-ribosylamino)methylideneamino]imidazole-4-carboxamide = 5-[(5-phospho-1-deoxy-D-ribulos-1-ylimino)methylamino]-1-(5-phospho-beta-D-ribosyl)imidazole-4-carboxamide [RHEA:15469]
Step 5 of 9: imidazole glycerol-phosphate synthase (EC 4.3.2.10). Genes: hisF (GRFL_3486, A0A1L7I9F6)
  5-[(5-phospho-1-deoxy-D-ribulos-1-ylimino)methylamino]-1-(5-phospho-beta-D-ribosyl)imidazole-4-carboxamide + L-glutamine = D-erythro-1-(imidazol-4-yl)glycerol 3-phosphate + 5-amino-1-(5-phospho-beta-D-ribosyl)imidazole-4-carboxamide + L-glutamate + H(+) [RHEA:24793]
Step 5 of 9: imidazole glycerol-phosphate synthase (EC 4.3.2.10); glutaminase (EC 3.5.1.2). Genes: hisH (GRFL_3488, A0A1L7IAQ5)
  5-[(5-phospho-1-deoxy-D-ribulos-1-ylimino)methylamino]-1-(5-phospho-beta-D-ribosyl)imidazole-4-carboxamide + L-glutamine = D-erythro-1-(imidazol-4-yl)glycerol 3-phosphate + 5-amino-1-(5-phospho-beta-D-ribosyl)imidazole-4-carboxamide + L-glutamate + H(+) [RHEA:24793]
  L-glutamine + H2O = L-glutamate + NH4(+) [RHEA:15889]
Step 6 of 9: imidazoleglycerol-phosphate dehydratase (EC 4.2.1.19); histidinol-phosphatase (EC 3.1.3.15). Genes: hisB (GRFL_3489, A0A1L7IAI4)
  D-erythro-1-(imidazol-4-yl)glycerol 3-phosphate = 3-(imidazol-4-yl)-2-oxopropyl phosphate + H2O [RHEA:11040]
  L-histidinol phosphate + H2O = L-histidinol + phosphate [RHEA:14465]
Step 7 of 9: histidinol-phosphate transaminase (EC 2.6.1.9). Genes: hisC (GRFL_3490, A0A1L7IAF2)
  L-histidinol phosphate + 2-oxoglutarate = 3-(imidazol-4-yl)-2-oxopropyl phosphate + L-glutamate [RHEA:23744]
Step 9 of 9: histidinol dehydrogenase (EC 1.1.1.23). Genes: hisD (GRFL_3491, A0A1L7IAS5)
  L-histidinol + 2 NAD(+) + H2O = L-histidine + 2 NADH + 3 H(+) [RHEA:20641]
